Isopentenyl diphosphate biosynthesis via DXP pathway in Nanchangia anserum

Class: Isoprenoid biosynthesis. Proteins placed by automatic annotation (unreviewed entries).

Sub-pathway: isopentenyl diphosphate from 1-deoxy-D-xylulose 5-phosphate
Step 1 of 6: 1-deoxy-D-xylulose-5-phosphate reductoisomerase (EC 1.1.1.267). Genes: dxr (H8R10_01860, A0A8I0G8A0)
  2-C-methyl-D-erythritol 4-phosphate + NADP(+) = 1-deoxy-D-xylulose 5-phosphate + NADPH + H(+) [RHEA:13717]
Step 3 of 6: 4-(cytidine 5'-diphospho)-2-C-methyl-D-erythritol kinase (EC 2.7.1.148). Genes: rsmA (H8R10_07110, A0A8I0KQH4)
  4-CDP-2-C-methyl-D-erythritol + ATP = 4-CDP-2-C-methyl-D-erythritol 2-phosphate + ADP + H(+) [RHEA:18437]
Step 4 of 6: 2-C-methyl-D-erythritol 2,4-cyclodiphosphate synthase (EC 4.6.1.12). Genes: ispF (H8R10_04485, A0A8I0GC75)
  4-CDP-2-C-methyl-D-erythritol 2-phosphate = 2-C-methyl-D-erythritol 2,4-cyclic diphosphate + CMP [RHEA:23864]
Step 5 of 6: (E)-4-hydroxy-3-methylbut-2-enyl-diphosphate synthase (flavodoxin) (EC 1.17.7.3). Genes: ispG (H8R10_01850, A0A8I0GDQ0)
  (2E)-4-hydroxy-3-methylbut-2-enyl diphosphate + oxidized [flavodoxin] + H2O + 2 H(+) = 2-C-methyl-D-erythritol 2,4-cyclic diphosphate + reduced [flavodoxin] [RHEA:43604]
Step 6 of 6: 4-hydroxy-3-methylbut-2-enyl diphosphate reductase (EC 1.17.7.4). Genes: ispH (H8R10_06970, A0A8I0KWF9)
  dimethylallyl diphosphate + 2 oxidized [2Fe-2S]-[ferredoxin] + H2O = (2E)-4-hydroxy-3-methylbut-2-enyl diphosphate + 2 reduced [2Fe-2S]-[ferredoxin] + 2 H(+) [RHEA:24825]
  isopentenyl diphosphate + 2 oxidized [2Fe-2S]-[ferredoxin] + H2O = (2E)-4-hydroxy-3-methylbut-2-enyl diphosphate + 2 reduced [2Fe-2S]-[ferredoxin] + 2 H(+) [RHEA:24488]
